Protein modification > phosphorylation > TKL protein kinase superfamily > MLK protein kinase families > protein kinase (MLK-PP2C)
Zoysia japonica ssp. nagirizaki, MapMan bin assignment (PLAZA 5.0)

Identifier: 18.4.1.31.3
Parent bin: Protein modification > phosphorylation > TKL protein kinase superfamily > MLK protein kinase families

Genes assigned to this bin (1):
- Zjn_sc00021.1.g00400.1.sm.mkhc
